Pathway: Galactose metabolism - Nitratiruptor sp. SB155-2
KEGG pathway nis00052
Organism: Nitratiruptor sp. SB155-2 (Prokaryotes > Bacteria > Campylobacterota > Nitratiruptor)
The steps and any description are KEGG's general ones. This genome's genes are matched to them by orthology.
Class: Metabolism > Carbohydrate metabolism

[Reactions]
* alpha-D-Galactose 1-phosphate + UDP-glucose <=> UDP-alpha-D-galactose + D-Glucose 1-phosphate. UDP-glucose + alpha-D-Galactose 1-phosphate <=> D-Glucose 1-phosphate + UDP-alpha-D-galactose (R00955, EC 2.7.7.12). Catalysed by UDPglucose--hexose-1-phosphate uridylyltransferase: galT (NIS_0939).
* D-Tagatose 6-phosphate <=> D-Tagatose 1,6-bisphosphate. D-Tagatose 6-phosphate + ATP <=> D-Tagatose 1,6-bisphosphate + ADP (R03236, EC 2.7.1.11). Catalysed by 6-phosphofructokinase 1: pfkA (NIS_0897).
* D-Tagatose 6-phosphate <=> D-Tagatose 1,6-bisphosphate. CTP + D-Tagatose 6-phosphate <=> CDP + D-Tagatose 1,6-bisphosphate (R03237, EC 2.7.1.11). Catalysed by 6-phosphofructokinase 1: pfkA.
* D-Tagatose 6-phosphate <=> D-Tagatose 1,6-bisphosphate. UTP + D-Tagatose 6-phosphate <=> UDP + D-Tagatose 1,6-bisphosphate (R03238, EC 2.7.1.11). Catalysed by 6-phosphofructokinase 1: pfkA.
* D-Tagatose 6-phosphate <=> D-Tagatose 1,6-bisphosphate. ITP + D-Tagatose 6-phosphate <=> IDP + D-Tagatose 1,6-bisphosphate (R03239, EC 2.7.1.11). Catalysed by 6-phosphofructokinase 1: pfkA.
* D-Glucose 1-phosphate <=> UDP-glucose. UTP + D-Glucose 1-phosphate <=> Diphosphate + UDP-glucose (R00289, EC 2.7.7.9). Catalysed by UTP--glucose-1-phosphate uridylyltransferase: NIS_0555.
* D-Glucose 1-phosphate <=> alpha-D-Glucose 6-phosphate (R00959, EC 5.4.2.2). Catalysed by phosphoglucomutase: pgm (NIS_0946); phosphomannomutase / phosphoglucomutase: NIS_1428.

[Compounds on the reference map, across all species]
UDP-glucose; D-Glucose; UDP-alpha-D-galactose; D-Fructose 6-phosphate; Sucrose; D-Fructose; D-Glucose 1-phosphate; Glycerone phosphate; Glycerol; D-Glyceraldehyde 3-phosphate; D-Galactose; myo-Inositol; D-Mannose; Lactose; alpha-D-Glucose; alpha-D-Galactose 1-phosphate; Raffinose; D-Glyceraldehyde; alpha-D-Glucose 6-phosphate; D-Sorbitol; D-Tagatose; D-Galactonate; alpha-D-Galactose; D-Tagatose 6-phosphate; D-Galactose 6-phosphate; N-Acetyl-D-galactosamine; 2-Dehydro-3-deoxy-D-galactonate; alpha-D-Galactosyl-(1->3)-1D-myo-inositol; 2-Dehydro-3-deoxy-6-phospho-D-galactonate; Stachyose; Galactitol; D-Galactosamine; D-Galactono-1,5-lactone; D-Galactono-1,4-lactone; UDP-alpha-D-galactofuranose; D-Tagatose 1,6-bisphosphate; Lactose 6'-phosphate; Melibiitol; Epimelibiose; 3-beta-D-Galactosyl-sn-glycerol; Melibiose; D-Gal alpha 1->6D-Gal alpha 1->6D-Glucose; Galactan; Galactitol 1-phosphate; N-Acetyl-D-galactosamine 6-phosphate; D-Galactosamine 6-phosphate

[Related pathways]
* Glycolysis / Gluconeogenesis; Pentose phosphate pathway; Pentose and glucuronate interconversions; Fructose and mannose metabolism; Amino sugar and nucleotide sugar metabolism
